Glutathione metabolism in Cochleicola gelatinilyticus

Class: Sulfur metabolism. Proteins placed by automatic annotation (unreviewed entries).

Member: gamma-glutamyltransferase (EC 2.3.2.2); glutathione gamma-glutamate hydrolase (EC 3.4.19.13). Genes: ULVI_09760 (A0A167HQH5)
  an N-terminal (5-L-glutamyl)-[peptide] + an alpha-amino acid = 5-L-glutamyl amino acid + an N-terminal L-alpha-aminoacyl-[peptide] [RHEA:23904]
  glutathione + H2O = L-cysteinylglycine + L-glutamate [RHEA:28807]
  an S-substituted glutathione + H2O = an S-substituted L-cysteinylglycine + L-glutamate [RHEA:59468]
